Organism: Phasianus colchicus. Proteins placed by automatic annotation (unreviewed entries).

Member: 2-methoxy-6-polyprenyl-1,4-benzoquinol methylase (EC 2.1.1.201). Genes: COQ5 (A0A669PJG8)
  a 2-methoxy-6-(all-trans-polyprenyl)benzene-1,4-diol + S-adenosyl-L-methionine = a 5-methoxy-2-methyl-3-(all-trans-polyprenyl)benzene-1,4-diol + S-adenosyl-L-homocysteine + H(+) [RHEA:28286]
Member: 3-demethylubiquinol 3-O-methyltransferase (EC 2.1.1.64); polyprenyldihydroxybenzoate methyltransferase (EC 2.1.1.114). Genes: COQ3 (A0A669QK12)
  a 3-demethylubiquinol + S-adenosyl-L-methionine = a ubiquinol + S-adenosyl-L-homocysteine + H(+) [RHEA:44380]
  a 3-demethylubiquinone + S-adenosyl-L-methionine = a ubiquinone + S-adenosyl-L-homocysteine [RHEA:81215]
  a 3,4-dihydroxy-5-(all-trans-polyprenyl)benzoate + S-adenosyl-L-methionine = a 4-hydroxy-3-methoxy-5-(all-trans-polyprenyl)benzoate + S-adenosyl-L-homocysteine + H(+) [RHEA:44452]
Member: 4-hydroxybenzoate polyprenyltransferase (EC 2.5.1.39). Genes: COQ2 (A0A669Q1C5)
  an all-trans-polyprenyl diphosphate + 4-hydroxybenzoate = a 4-hydroxy-3-(all-trans-polyprenyl)benzoate + diphosphate [RHEA:44504]
  all-trans-decaprenyl diphosphate + 4-hydroxybenzoate = 4-hydroxy-3-(all-trans-decaprenyl)benzoate + diphosphate [RHEA:44564]
  all-trans-nonaprenyl diphosphate + 4-hydroxybenzoate = 4-hydroxy-3-(all-trans-nonaprenyl)benzoate + diphosphate [RHEA:17709]
Member: 4-hydroxybenzoate polyprenyltransferase (EC 2.5.1.39). Genes: UBIAD1 (A0A669R2C3)
  all-trans-decaprenyl diphosphate + 4-hydroxybenzoate = 4-hydroxy-3-(all-trans-decaprenyl)benzoate + diphosphate [RHEA:44564]
  menadiol + (2E,6E,10E)-geranylgeranyl diphosphate = menaquinol-4 + diphosphate [RHEA:74083]
Member: 3-demethoxyubiquinol 3-hydroxylase (EC 1.14.99.60). Genes: COQ7 (A0A669QY98)
  a 5-methoxy-2-methyl-3-(all-trans-polyprenyl)benzene-1,4-diol + AH2 + O2 = a 3-demethylubiquinol + A + H2O [RHEA:50908]
Member: 4-hydroxy-3-methoxy-5-polyprenylbenzoate decarboxylase (EC 4.1.1.130). Genes: COQ4 (A0A669Q668)
  a 4-hydroxy-3-methoxy-5-(all-trans-polyprenyl)benzoate + H(+) = a 2-methoxy-6-(all-trans-polyprenyl)phenol + CO2 [RHEA:81179]
Member: 2-methoxy-6-polyprenylphenol 4-hydroxylase (EC 1.14.15.46); 4-hydroxy-3-polyprenylbenzoate 5-hydroxylase (EC 1.14.15.45). Genes: COQ6 (A0A669PUL8)
  a 2-methoxy-6-(all-trans-polyprenyl)phenol + 2 reduced [2Fe-2S]-[ferredoxin] + O2 + 2 H(+) = a 2-methoxy-6-(all-trans-polyprenyl)benzene-1,4-diol + 2 oxidized [2Fe-2S]-[ferredoxin] + H2O [RHEA:81183]
  a 4-hydroxy-3-(all-trans-polyprenyl)benzoate + 2 reduced [2Fe-2S]-[ferredoxin] + O2 + 2 H(+) = a 3,4-dihydroxy-5-(all-trans-polyprenyl)benzoate + 2 oxidized [2Fe-2S]-[ferredoxin] + H2O [RHEA:81195]
Other members. Genes: COQ8A (A0A669P8E7), ENSPCLG00000020547.1 (A0A669QY17)

Pathway: ubiquinone biosynthesis (cofactor biosynthesis) in Phasianus colchicus.
